Cytoskeleton organisation > endoplasmic reticulum-cytoskeleton-plasma membrane interface
Magnolia biondii, MapMan bin assignment (PLAZA 5.0)

Identifier: 20.7
Parent bin: Cytoskeleton organisation
Child terms with annotated genes: Cytoskeleton organisation > endoplasmic reticulum-cytoskeleton-plasma membrane interface > contact site protein (VAP27) (4); Cytoskeleton organisation > endoplasmic reticulum-cytoskeleton-plasma membrane interface > actin-binding protein (NET3) (1)

Cytoskeleton organisation > endoplasmic reticulum-cytoskeleton-plasma membrane interface > contact site protein (VAP27) (4):
MBI04_g09481_MAGBIO MBI04_g28361_MAGBIO MBI18_g08812_MAGBIO MBI19_g04669_MAGBIO

Cytoskeleton organisation > endoplasmic reticulum-cytoskeleton-plasma membrane interface > actin-binding protein (NET3) (1):
- MBI19_g04671_MAGBIO
